Organism: Cellulomonas shaoxiangyii. Proteins placed by automatic annotation (unreviewed entries).

Sub-pathway: D-glyceraldehyde 3-phosphate and beta-D-fructose 6-phosphate from D-ribose 5-phosphate and D-xylulose 5-phosphate (non-oxidative stage)
Step 2 of 3: transaldolase (EC 2.2.1.2). Genes: tal (E5225_08025, A0A4P7SIP3)
  D-sedoheptulose 7-phosphate + D-glyceraldehyde 3-phosphate = D-erythrose 4-phosphate + beta-D-fructose 6-phosphate [RHEA:17053]

Sub-pathway: D-ribulose 5-phosphate from D-glucose 6-phosphate (oxidative stage)
Step 1 of 3: glucose-6-phosphate dehydrogenase (NADP(+)) (EC 1.1.1.49); glucose-6-phosphate dehydrogenase [NAD(P)(+)] (EC 1.1.1.363). Genes: zwf (E5225_00830, A0A4P7SGV7), zwf (E5225_08020, A0A4P7SJ50)
  D-glucose 6-phosphate + NADP(+) = 6-phospho-D-glucono-1,5-lactone + NADPH + H(+) [RHEA:15841]
Step 2 of 3: 6-phosphogluconolactonase (EC 3.1.1.31). Genes: pgl (E5225_08010, A0A4V1CMN0)
  6-phospho-D-glucono-1,5-lactone + H2O = 6-phospho-D-gluconate + H(+) [RHEA:12556]
Step 3 of 3: phosphogluconate dehydrogenase (NADP(+)-dependent, decarboxylating) (EC 1.1.1.44). Genes: gndA (E5225_09615, A0A4P7SMR8)
  6-phospho-D-gluconate + NADP(+) = D-ribulose 5-phosphate + CO2 + NADPH [RHEA:10116]

Pathway: pentose phosphate pathway (carbohydrate degradation) in Cellulomonas shaoxiangyii.
